Protein sumoylation in Toxoplasma gondii

Class: Protein modification. Proteins placed by automatic annotation (unreviewed entries).

Other members. Genes: TGRH88_017310 (A0A7J6KCA7)
